3,4-dihydroxybenzoate biosynthesis in Methylobacterium nonmethylotrophicum

Class: Aromatic compound metabolism. Proteins placed by automatic annotation (unreviewed entries).

Sub-pathway: 3,4-dihydroxybenzoate from 3-dehydroquinate
Step 2 of 2: 3-dehydroshikimate dehydratase (EC 4.2.1.118). Genes: EU555_21115 (A0A4Z0NL48)
  3-dehydroshikimate = 3,4-dihydroxybenzoate + H2O [RHEA:24848]
